L-alanine degradation via dehydrogenase pathway in Phycicoccus duodecadis

Class: Amino-acid degradation. Proteins placed by automatic annotation (unreviewed entries).

Sub-pathway: NH(3) and pyruvate from L-alanine
Step 1 of 1: alanine dehydrogenase (EC 1.4.1.1). Genes: ATL31_0213 (A0A2N3YF02)
  L-alanine + NAD(+) + H2O = pyruvate + NH4(+) + NADH + H(+) [RHEA:18405]
